NAD(+) biosynthesis in Micromonospora humi

Class: Cofactor biosynthesis. Proteins placed by automatic annotation (unreviewed entries).

Sub-pathway: iminoaspartate from L-aspartate (oxidase route)
Step 1 of 1: L-aspartate oxidase (EC 1.4.3.16). Genes: GA0070213_1167 (A0A1C5JZE9)
  L-aspartate + O2 = iminosuccinate + H2O2 [RHEA:25876]

Sub-pathway: nicotinate D-ribonucleotide from nicotinate
Step 1 of 1: nicotinate phosphoribosyltransferase (EC 6.3.4.21). Genes: GA0070213_10781 (A0A1C5IT84)
  5-phospho-alpha-D-ribose 1-diphosphate + nicotinate + ATP + H2O = nicotinate beta-D-ribonucleotide + ADP + phosphate + diphosphate [RHEA:36163]

Sub-pathway: quinolinate from L-kynurenine
Step 1 of 3: kynurenine 3-monooxygenase (EC 1.14.13.9). Genes: kmo (GA0070213_114143, A0A1C5JWM5)
  L-kynurenine + NADPH + O2 + H(+) = 3-hydroxy-L-kynurenine + NADP(+) + H2O [RHEA:20545]
Step 2 of 3: kynureninase (EC 3.7.1.3). Genes: kynU (GA0070213_114142, A0A1C5JVN4)
  L-kynurenine + H2O = anthranilate + L-alanine + H(+) [RHEA:16813]
  3-hydroxy-L-kynurenine + H2O = 3-hydroxyanthranilate + L-alanine + H(+) [RHEA:25143]
Step 3 of 3: 3-hydroxyanthranilate 3,4-dioxygenase (EC 1.13.11.6). Genes: nbaC (GA0070213_114150, A0A1C5JVX9)
  3-hydroxyanthranilate + O2 = (2Z,4Z)-2-amino-3-carboxymuconate 6-semialdehyde [RHEA:17953]

Sub-pathway: quinolinate from iminoaspartate
Step 1 of 1: quinolinate synthase (EC 2.5.1.72). Genes: nadA (GA0070213_103235, A0A1C5HLG6)
  iminosuccinate + dihydroxyacetone phosphate = quinolinate + phosphate + 2 H2O + H(+) [RHEA:25888]

Sub-pathway: nicotinate D-ribonucleotide from quinolinate
Step 1 of 1: nicotinate-nucleotide diphosphorylase (carboxylating) (EC 2.4.2.19). Genes: GA0070213_1166 (A0A1C5JZA8)
  nicotinate beta-D-ribonucleotide + CO2 + diphosphate = quinolinate + 5-phospho-alpha-D-ribose 1-diphosphate + 2 H(+) [RHEA:12733]

Sub-pathway: deamido-NAD(+) from nicotinate D-ribonucleotide
Step 1 of 1: nicotinate-nucleotide adenylyltransferase (EC 2.7.7.18). Genes: nadD (GA0070213_1267, A0A1C5K999)
  nicotinate beta-D-ribonucleotide + ATP + H(+) = deamido-NAD(+) + diphosphate [RHEA:22860]

Sub-pathway: NAD(+) from deamido-NAD(+) (L-Gln route)
Step 1 of 1: NAD(+) synthase (glutamine-hydrolyzing) (EC 6.3.5.1). Genes: nadE (GA0070213_103180, A0A1C5HIW1)
  deamido-NAD(+) + L-glutamine + ATP + H2O = L-glutamate + AMP + diphosphate + NAD(+) + H(+) [RHEA:24384]
